Gut microbiome atlas model msp_1482: Reactions with no subsystem (part 2 of 2)
Organism: unclassified Bacteroides (metagenomic species pangenome msp_1482)
278 reactions.

- L-Serine + CDP-1,2-diisoheptadecanoylglycerol => CMP + H+ + Diisoheptadecanoylphosphatidylserine in the cytosol. isoheptadecanoyl-CDPdiacylglycerol-serine O-phosphatidyltransferase (EC 2.7.8.8), no gene assigned.
- L-Serine + CDP-1,2-dianteisoheptadecanoylglycerol => CMP + H+ + Dianteisoheptadecanoylphosphatidylserine in the cytosol. anteisoheptadecanoyl-CDPdiacylglycerol-serine O-phosphatidyltransferase (EC 2.7.8.8), no gene assigned.
- L-Serine + CDP-1,2-diisotetradecanoylglycerol => CMP + H+ + Diisotetradecanoylphosphatidylserine in the cytosol. isotetradecanoyl-CDPdiacylglycerol-serine O-phosphatidyltransferase (EC 2.7.8.8), no gene assigned.
- L-Serine + CDP-1,2-diisopentadecanoylglycerol => CMP + H+ + Diisopentadecanoylphosphatidylserine in the cytosol. isopentadecanoyl-CDPdiacylglycerol-serine O-phosphatidyltransferase (EC 2.7.8.8), no gene assigned.
- L-Serine + CDP-1,2-dianteisopentadecanoylglycerol => CMP + H+ + Dianteisopentadecanoylphosphatidylserine in the cytosol. anteisopentadecanoyl-CDPdiacylglycerol-serine O-phosphatidyltransferase (EC 2.7.8.8), no gene assigned.
- L-Serine + CDP-1,2-diisohexadecanoylglycerol => CMP + H+ + Diisohexadecanoylphosphatidylserine in the cytosol. isohexadecanoyl-CDPdiacylglycerol-serine O-phosphatidyltransferase (EC 2.7.8.8), no gene assigned.
- H2O + 5'-Ribonucleotide => Phosphate + H+ + Ribonucleoside in the cytosol. 5'-ribonucleotide phosphohydrolase (EC 3.1.3.5), no gene assigned.
- ATP + CoA + H+ + fa1 => PPi + AMP + fa1coa in the cytosol. FACOAL140(ISO) (EC 6.2.1.3), no gene assigned.
- ATP + CoA + H+ + fa4 => PPi + AMP + fa4coa in the cytosol. FACOAL150(anteiso) (EC 6.2.1.3), no gene assigned.
- ATP + CoA + H+ + fa3 => PPi + AMP + fa3coa in the cytosol. FACOAL150(ISO) (EC 6.2.1.3), no gene assigned.
- ATP + CoA + H+ + fa6 => PPi + AMP + fa6coa in the cytosol. FACOAL160(ISO) (EC 6.2.1.3), no gene assigned.
- ATP + CoA + H+ + fa12 => PPi + AMP + fa12coa in the cytosol. FACOAL170(anteiso) (EC 6.2.1.3), no gene assigned.
- ATP + CoA + H+ + fa11 => PPi + AMP + fa11coa in the cytosol. FACOAL170(ISO) (EC 6.2.1.3), no gene assigned.
- NADH + NH3 + 2-Oxo acid => H2O + NAD + alpha-Amino acid in the cytosol. rxn05778 (EC 1.4.1.1, 1.4.1.2, 1.4.1.3, 1.4.1.4, 1.4.1.5, 1.4.1.7, 1.4.1.8, 1.4.1.9, 1.4.1.10, 1.4.1.12, 1.4.1.15, 1.4.1.19, 1.4.1.20), no gene assigned.
- NADPH + NH3 + 2-Oxo acid => H2O + NADP + alpha-Amino acid in the cytosol. rxn05779 (EC 1.4.1.1, 1.4.1.2, 1.4.1.3, 1.4.1.4, 1.4.1.5, 1.4.1.7, 1.4.1.8, 1.4.1.9, 1.4.1.10, 1.4.1.12, 1.4.1.15, 1.4.1.19, 1.4.1.20), no gene assigned.
- H2O + 3-Acylpyruvate => Pyruvate + Carboxylic acid + H+ in the cytosol. 3-Acylpyruvate acylhydrolase (EC 3.7.1.5), no gene assigned.
- NADH + H+ + Ketone => NAD + Secondary alcohol in the cytosol. Secondary_alcohol:NAD+ oxidoreductase (EC 1.1.1.1), no gene assigned.
- H2O + Phosphate monoester => Phosphate + Alcohol + H+ in the cytosol. Orthophosphoric-monoester phosphohydrolase (alkaline optimum) (EC 3.1.3.1, 3.1.3.2), no gene assigned.
- H2O + Alcohol + R-S-S-R => 2 RSH + ROOH in the cytosol. thiol-containing-reductant:hydroperoxide oxidoreductase (EC 1.11.1.15), no gene assigned.
- 2 RSH + ROOH <=> H2O + ROH + R-S-S-R in the cytosol. thiol-containing-reductant:hydroperoxide oxidoreductase (EC 1.11.1.15), no gene assigned.
- 2 NADH + H+ + L-Histidine => H2O + 2 NAD + L-Histidinal in the cytosol. L-Histidinal:NAD+ oxidoreductase (EC 1.1.1.23), no gene assigned.
- NADH + H+ + trans-2,3-Dehydroacyl-[acyl-carrier protein] => NAD + Acyl-[acyl-carrier protein] in the cytosol. acyl-[acyl-carrier-protein]:NAD+ oxidoreductase (EC 1.3.1.9), no gene assigned.
- NADPH + H+ + trans-2,3-Dehydroacyl-[acyl-carrier protein] => NADP + Acyl-[acyl-carrier protein] in the cytosol. Acyl-[acyl-carrier protein]:NADP+ oxidoreductase (A-specific) (EC 1.3.1.10, 1.3.1.39), no gene assigned.
- NADH + H+ + Q => NAD + QH2 in the cytosol. NADH:ubiquinone oxidoreductase (EC 1.6.5.3), no gene assigned.
- H2O + Protein tyrosine phosphate => Phosphate + H+ + Protein tyrosine in the cytosol. Protein-tyrosine-phosphate phosphohydrolase (EC 3.1.3.48), no gene assigned.
- S-Adenosyl-L-methionine + DNA adenine => S-Adenosyl-homocysteine + H+ + DNA 6-methylaminopurine in the cytosol. rxn06285 (EC 2.1.1.72), no gene assigned.
- H2O + alpha-L-Fucoside => Alcohol + L-Fucose in the cytosol. alpha-L-fucoside fucohydrolase (EC 3.2.1.51), no gene assigned.
- 1-Phosphatidyl-myo-inositol <=> D-myo-Inositol 1,2-cyclic phosphate + 1,2-Diacyl-sn-glycerol in the cytosol. 1-Phosphatidyl-D-myo-inositol inositolphosphohydrolase (EC 4.6.1.13), no gene assigned.
- H2O + GM3 => Neu5Ac + LacCer in the cytosol. rxn06394 (EC 3.2.1.18), no gene assigned.
- 3 NADP + 9 H+ + Selenite => 3 H2O + 3 NADPH + Selenide in the cytosol. Hydrogen selenide:NADP+ oxidoreductase (EC 1.8.1.2), no gene assigned.
- Base Q + tRNA guanine => H+ + Guanine + tRNA queuine in the cytosol. tRNA-guanine:queuine tRNA-ribosyltransferase (EC 2.4.2.29), no gene assigned.
- H2O + Monoamide of a dicarboxylic acid => NH3 + Dicarboxylate in the cytosol. Monoamide of a dicarboxylic acid amidohydrolase (EC 3.5.1.3), no gene assigned.
- NAD + Protein dithiol => NADH + H+ + Protein disulfide in the cytosol. NADH:protein-disulfide oxidoreductase (EC 1.8.1.8), no gene assigned.
- NADP + Protein dithiol <=> NADPH + H+ + Protein disulfide in the cytosol. NADPH:protein-disulfide oxidoreductase (EC 1.8.1.8), no gene assigned.
- H2O + S-(2-Hydroxyacyl)glutathione => GSH + 2-Hydroxy carboxylate in the cytosol. S-(2-Hydroxyacyl)glutathione hydrolase (EC 3.1.2.6), no gene assigned.
- ATP + H2CO3 + Holo-[carboxylase] <=> ADP + Phosphate + H+ + Carboxybiotin-carboxyl-carrier protein in the cytosol. biotin-carboxyl-carrier-protein:carbon-dioxide ligase (ADP-forming) (EC 6.3.4.14), no gene assigned.
- H2O + DGDG => Galactose + MGDG in the cytosol. Digalactosyl-diacylglycerol galactohydrolase (EC 3.2.1.22), no gene assigned.
- H2O + GD1a => Neu5Ac + GM1 in the cytosol. rxn06760 (EC 3.2.1.18), no gene assigned.
- H2O + GM1 => Galactose + GM2 in the cytosol. D-Galactosyl-N-acetyl-D-galactosaminyl-(N-acetylneuraminyl)-D- (EC 3.2.1.23), no gene assigned.
- H2O + GM2 => Neu5Ac + GA2 in the cytosol. rxn06752 (EC 3.2.1.18), no gene assigned.
- S-Adenosyl-L-methionine + Dihydroflavodoxin + [Formate C-acetyltransferase]-glycine <=> L-Methionine + 5'-Deoxyadenosine + Flavodoxin semiquinone + [Formate C-acetyltransferase]-glycin-2-yl radical in the cytosol. Formate acetyltransferase-glycine (EC 1.97.1.4), no gene assigned.
- H2O + L-Methionine + trdox <=> trdrd + L-Methionine (S)-S-oxide in the cytosol. L-methionine:thioredoxin-disulfide S-oxidoreductase (EC 1.8.4.11, 1.8.4.13), no gene assigned.
- H2S2O3 + O-Acetyl-L-serine + trdrd => Acetate + Sulfite + L-Cysteine + trdox in the cytosol. cysteine synthase (Thiosulfate) (EC 4.2.99.8, 2.5.1.47, 2.5.1.49), no gene assigned.
- H2O + trdox + Peptide-L-methionine <=> trdrd + Peptide-L-methionine (S)-S-oxide in the cytosol. peptide-L-methionine:thioredoxin-disulfide S-oxidoreductase (EC 1.8.4.11), no gene assigned.
- trdrd + Ribonucleoside diphosphate => H2O + 2'-Deoxyribonucleoside diphosphate + trdox in the cytosol. 2'-Deoxyribonucleoside diphosphate:oxidized-thioredoxin (EC 1.17.4.1), no gene assigned.
- H2O + trdox + Peptide-L-methionine <=> trdrd + Peptide-L-methionine (R)-S-oxide in the cytosol. peptide-methionine:thioredoxin-disulfide S-oxidoreductase (EC 1.8.4.12), no gene assigned.
- Ribonucleoside triphosphate + trdrd => H2O + 2'-Deoxyribonucleoside triphosphate + trdox in the cytosol. 2'-Deoxyribonucleoside triphosphate:oxydized-thioredoxin (EC 1.17.4.2), no gene assigned.
- H2O + Cyanoglycoside => D-Glucose + Cyanohydrin in the cytosol. Cyanoglycoside glucohydrolase (EC 3.2.1.21), no gene assigned.
- cis-3-Chloro-2-propene-1-ol => 2 H+ + cis-3-Chloroallyl aldehyde in the cytosol. rxn06889 (EC 1.1.1.1), no gene assigned.
- 2 H+ + O2- + Reduced rubredoxin <=> H2O2 + Oxidized rubredoxin in the cytosol. rubredoxin:superoxide oxidoreductase (EC 1.15.1.2), no gene assigned.
- H2O + Amide => NH3 + Carboxylic acid in the cytosol. rxn07056 (EC 3.5.1.1, 3.5.1.2, 3.5.1.3, 3.5.1.4, 3.5.1.5, 3.5.1.6, 3.5.1.12, 3.5.1.19, 3.5.1.20, 3.5.1.29, 3.5.1.30, 3.5.1.35, 3.5.1.38, 3.5.1.42, 3.5.1.43, 3.5.1.44), no gene assigned.
- 2 S-Adenosyl-L-methionine + 2 H2S + Protein N6-(octanoyl)lysine => 2 L-Methionine + 2 5'-Deoxyadenosine + Protein N6-(lipoyl)lysine in the cytosol. protein N6-(octanoyl)lysine:sulfur sulfurtransferase (EC 2.8.1.8), no gene assigned.
- NADPH + H+ + 3-oxo-cis-dodec-5-enoyl-[acyl-carrier protein] => NADP + (R)-3-hydroxy-cis-dodec-5-enoyl-[acyl-carrier protein] in the cytosol. 3-oxoacyl-[acyl-carrier-protein] reductase (n-C12:1) (EC 1.1.1.100), no gene assigned.
- NADPH + H+ + 3-oxo-cis-myristol-7-eoyl-[acyl-carrier protein] => NADP + (R)-3-hydroxy-cis-myristol-7-eoyl-[acyl-carrier protein] in the cytosol. 3-oxoacyl-[acyl-carrier-protein] reductase (n-C14:1) (EC 1.1.1.100), no gene assigned.
- NADPH + H+ + 3-oxo-cis-palm-9-eoyl-[acyl-carrier protein] => NADP + (R)-3-hydroxy-cis-palm-9-eoyl-[acyl-carrier protein] in the cytosol. 3-oxoacyl-[acyl-carrier-protein] reductase (n-C16:1) (EC 1.1.1.100), no gene assigned.
- NADPH + H+ + 3-Oxooctadecanoyl-[acyl-carrier protein] => NADP + R-3-Hydroxyoctadecanoyl-acyl-carrierprotein- in the cytosol. 3-oxoacyl-[acyl-carrier-protein] reductase (n-C18:0) (EC 1.1.1.100), no gene assigned.
- NADPH + H+ + 3-oxo-cis-vacc-11-enoyl-[acyl-carrier protein] => NADP + (R)-3-hydroxy-cis-vacc-11-enoyl-[acyl-carrier protein] in the cytosol. 3-oxoacyl-[acyl-carrier-protein] reductase (n-C18:1) (EC 1.1.1.100), no gene assigned.
- NADPH + H+ + Acetoacetyl-ACP => NADP + (R)-3-Hydroxyacyl-[acyl-carrier protein] in the cytosol. 3-oxoacyl-[acyl-carrier-protein] reductase (n-C4:0) (EC 1.1.1.100), no gene assigned.
- ATP + 1,2-Diacyl-sn-glycerol didodecanoyl => ADP + 1,2-didodecanoyl-sn-glycerol 3-phosphate in the cytosol. diacylglycerol kinase (n-C12:0) (EC 2.7.1.107), no gene assigned.
- ATP + 1,2-Diacyl-sn-glycerol ditetradecanoyl => ADP + 1,2-ditetradecanoyl-sn-glycerol 3-phosphate in the cytosol. diacylglycerol kinase (n-C14:0) (EC 2.7.1.107), no gene assigned.
- ATP + 1,2-Diacyl-sn-glycerol ditetradec-7-enoyl => ADP + 1,2-ditetradec-7-enoyl-sn-glycerol 3-phosphate in the cytosol. diacylglycerol kinase (n-C14:1) (EC 2.7.1.107), no gene assigned.
- ATP + 1,2-Diacyl-sn-glycerol dihexadecanoyl => ADP + 1,2-dihexadecanoyl-sn-glycerol 3-phosphate in the cytosol. diacylglycerol kinase (n-C16:0) (EC 2.7.1.107), no gene assigned.
- ATP + 1,2-Diacyl-sn-glycerol dihexadec-9-enoyl => ADP + 1,2-dihexadec-9-enoyl-sn-glycerol 3-phosphate in the cytosol. diacylglycerol kinase (n-C16:1) (EC 2.7.1.107), no gene assigned.
- ATP + 1,2-Diacyl-sn-glycerol dioctadecanoyl => ADP + 1,2-dioctadecanoyl-sn-glycerol 3-phosphate in the cytosol. diacylglycerol kinase (n-C18:0) (EC 2.7.1.107), no gene assigned.
- ATP + 1,2-Diacyl-sn-glycerol dioctadec-11-enoyl => ADP + 1,2-dioctadec-11-enoyl-sn-glycerol 3-phosphate in the cytosol. diacylglycerol kinase (n-C18:1) (EC 2.7.1.107), no gene assigned.
- NADH + H+ + trans-3-cis-5-dodecenoyl-[acyl-carrier protein] => NAD + cis-dodec-5-enoyl-[acyl-carrier protein] in the cytosol. enoyl-[acyl-carrier-protein] reductase (NADH) (n-C12:1) (EC 1.3.1.9), no gene assigned.
- NADPH + H+ + trans-3-cis-5-dodecenoyl-[acyl-carrier protein] => NADP + cis-dodec-5-enoyl-[acyl-carrier protein] in the cytosol. enoyl-[acyl-carrier-protein] reductase (NADPH) (n-C12:1) (EC 1.3.1.10), no gene assigned.
- NADH + H+ + trans-3-cis-7-myristoleoyl-[acyl-carrier protein] => NAD + Tetradecenoyl-ACP in the cytosol. enoyl-[acyl-carrier-protein] reductase (NADH) (n-C14:1) (EC 1.3.1.9), no gene assigned.
- H2O + Tetradecenoyl-ACP => H+ + ACP + tetradecenoate in the cytosol. fatty-acyl-ACP hydrolase (EC 3.1.2.14), no gene assigned.
- ATP + CoA + H+ + tetradecenoate => PPi + AMP + Tetradecenoyl-CoA in the cytosol. fatty-acid-CoA ligase (tetradecenoate transport via vectoral Co-A coupling) (EC 6.2.1.3), no gene assigned.
- NADPH + H+ + trans-3-cis-7-myristoleoyl-[acyl-carrier protein] => NADP + Tetradecenoyl-ACP in the cytosol. enoyl-[acyl-carrier-protein] reductase (NADPH) (n-C14:1) (EC 1.3.1.10), no gene assigned.
- NADH + H+ + trans-3-cis-9-palmitoleoyl-[acyl-carrier protein] => NAD + Hexadecenoyl-ACP in the cytosol. enoyl-[acyl-carrier-protein] reductase (NADH) (n-C16:1) (EC 1.3.1.9), no gene assigned.
- H2O + Hexadecenoyl-ACP => H+ + ACP + hexadecenoate in the cytosol. fatty-acyl-ACP hydrolase (EC 3.1.2.14), no gene assigned.
- ATP + CoA + H+ + hexadecenoate => PPi + AMP + Hexadecenoyl-CoA in the cytosol. fatty-acid-CoA ligase (hexadecenoate transport via vectoral Co-A coupling) (EC 6.2.1.3), no gene assigned.
- NADPH + H+ + trans-3-cis-9-palmitoleoyl-[acyl-carrier protein] => NADP + Hexadecenoyl-ACP in the cytosol. enoyl-[acyl-carrier-protein] reductase (NADPH) (n-C16:1) (EC 1.3.1.10), no gene assigned.
- NADH + H+ + trans-octadec-2-enoyl-[acyl-carrier protein] => NAD + Octadecanoyl-ACP in the cytosol. enoyl-[acyl-carrier-protein] reductase (NADH) (n-C18:0) (EC 1.3.1.9), no gene assigned.
- NADPH + H+ + trans-octadec-2-enoyl-[acyl-carrier protein] => NADP + Octadecanoyl-ACP in the cytosol. enoyl-[acyl-carrier-protein] reductase (NADPH) (n-C18:0) (EC 1.3.1.10), no gene assigned.
- NADH + H+ + trans-3-cis-11-vacceoyl-[acyl-carrier protein] => NAD + Octadecenoyl-ACP in the cytosol. enoyl-[acyl-carrier-protein] reductase (NADH) (n-C18:1) (EC 1.3.1.9), no gene assigned.
- H2O + Octadecenoyl-ACP => H+ + ACP + octadecenoate in the cytosol. fatty-acyl-ACP hydrolase (EC 3.1.2.14), no gene assigned.
- ATP + CoA + H+ + octadecenoate => PPi + AMP + Octadecenoyl-CoA in the cytosol. fatty-acid-CoA ligase (octadecenoate transport via vectoral Co-A coupling) (EC 6.2.1.3), no gene assigned.
- NADPH + H+ + trans-3-cis-11-vacceoyl-[acyl-carrier protein] => NADP + Octadecenoyl-ACP in the cytosol. enoyl-[acyl-carrier-protein] reductase (NADPH) (n-C18:1) (EC 1.3.1.10), no gene assigned.
- ATP + CoA + H+ + Decanoate => PPi + AMP + Decanoyl-CoA in the cytosol. fatty-acid-CoA ligase (decanoate transport via vectoral Co-A coupling) (EC 6.2.1.3), no gene assigned.
- ATP + CoA + H+ + ddca => PPi + AMP + Lauroyl-CoA in the cytosol. fatty-acid-CoA ligase (dodecanoate transport via vectoral Co-A coupling) (EC 6.2.1.3), no gene assigned.
- ATP + CoA + H+ + ocdca => PPi + AMP + strcoa in the cytosol. fatty-acid-CoA ligase (octadecanoate transport via vectoral Co-A coupling) (EC 6.2.1.3), no gene assigned.
- ATP + CoA + H+ + Hexanoate => PPi + AMP + Hexanoyl-CoA in the cytosol. fatty-acid-CoA ligase (hexanoate transport via vectoral Co-A coupling) (EC 6.2.1.3), no gene assigned.
- ATP + CoA + H+ + octanoate => PPi + AMP + Octanoyl-CoA in the cytosol. fatty-acid-CoA ligase (octanoate transport via vectoral Co-A coupling) (EC 6.2.1.3), no gene assigned.
- ATP + L-Lysine + H+ + tRNA(Lys) => PPi + AMP + L-Lysine-tRNA (Lys) in the cytosol. Lysyl-tRNA synthetase (EC 6.1.1.6), no gene assigned.
- H2O + two disacharide linked murein units, pentapeptide crosslinked tetrapeptide (A2pm->D-ala) (middle of chain) <=> Ala-Ala + two disacharide linked murein units, tripeptide crosslinked tetrapeptide (A2pm->D-ala) (middle of chain) in the cytosol. murein L,D-carboxypeptidase (murein5px4p) (periplasm) (EC 3.4.17.13), no gene assigned.
- H2O + two linked disacharide pentapeptide murein units (uncrosslinked, middle of chain) <=> Ala-Ala + two linked disacharide pentapeptide and tripeptide murein units (uncrosslinked, middle of chain) in the cytosol. murein L,D-carboxypeptidase (murein5p5p) (periplasm) (EC 3.4.17.13), no gene assigned.
- H2O + dIMP => Phosphate + H+ + Deoxyinosine in the cytosol. 5'-nucleotidase (dIMP) (EC 3.1.3.5), no gene assigned.
- ATP + Phosphate + H+ <=> ADP + PPi in the cytosol. polyphosphate kinase (EC 2.7.4.1), no gene assigned.
- H2O + UDP-N-acetyl-D-galactosamine => UMP + N-Acetyl-D-galactosamine 1-phosphate in the cytosol. UDP-N-acetyl-D-galactosamine pyrophosphohydrolase (periplasm) (EC 3.6.1.45), no gene assigned.
- H2O + N-Acetyl-D-galactosamine 1-phosphate => Phosphate + H+ + N-Acetyl-D-chondrosamine in the cytosol. N-acetyl-D-galactosamine 1-phosphatase (periplasm) (EC 3.1.3.10), no gene assigned.
- H2O + UDP-N-acetylglucosamine => UMP + N-Acetyl-D-glucosamine1-phosphate in the cytosol. UDP-N-acetyl-D-glucosamine pyrophosphohydrolase (periplasm) (EC 3.6.1.45), no gene assigned.
- H2O + N-Acetyl-D-glucosamine1-phosphate => Phosphate + H+ + N-Acetyl-D-glucosamine in the cytosol. N-acetyl-D-glucosamine 1-phosphatase (periplasm) (EC 3.1.3.10), no gene assigned.
- H2O + UDP-galactose => UMP + D-Galactose 1-phosphate in the cytosol. UDPgalactose pyrophosphohydrolase (EC 3.6.1.45), no gene assigned.
- H2O + D-Galactose 1-phosphate => Phosphate + H+ + Galactose in the cytosol. D-galactose 1-phosphatase (EC 3.1.3.10), no gene assigned.
- H2O + UDPglucuronate => UMP + D-Glucuronate 1-phosphate in the cytosol. UDP-D-glucuronate pyrophosphohydrolase (periplasm) (EC 3.6.1.45), no gene assigned.
- Amylose <=> Glycogen in the cytosol. 1,4-alpha-glucan branching enzyme (EC 2.4.1.18), no gene assigned.
- Phosphate + H+ + Glycogen <=> Glucose-1-phosphate + glycogen(n-1) in the cytosol. cpd00155 phosphorylase (EC 2.4.1.1), no gene assigned.
- Phosphate + H+ + branching glycogen <=> Glucose-1-phosphate + glycogen(n-1)branch in the cytosol. glycogen phosphorylase (EC 2.4.1.1), no gene assigned.
- UDP-glucose + glycogen(n-1) <=> UDP + Glycogen in the cytosol. glycogen synthase (UDPGlc) (EC 2.4.1.11), no gene assigned.
- Glycogen <=> branching glycogen in the cytosol. 1,4-alpha-glucan branching enzyme (glycogen -> bglycogen) (EC 2.4.1.18), no gene assigned.
- NADH + L-Glutamyl 5-phosphate <=> NAD + Phosphate + L-Glutamate5-semialdehyde in the cytosol. glutamate-5-semialdehyde dehydrogenase (EC 1.2.1.41), no gene assigned.
- ATP + CoA + H+ + hexacosanoate => PPi + AMP + Hexacosanoyl-CoA in the cytosol. fatty-acid--CoA ligase (n-C26:0), peroxisomal (EC 6.2.1.3), no gene assigned.
- ATP + CoA + H+ + tetracosanoate => PPi + AMP + Lignoceroyl-CoA in the cytosol. fatty-acid--CoA ligase (n-C24:0), peroxisomal (EC 6.2.1.3), no gene assigned.
- H2O + Octadecynoyl-ACP => H+ + ACP + octadecynoate in the cytosol. fatty-acyl-ACP hydrolase (EC 3.1.2.14), no gene assigned.
- ATP + CoA + H+ + octadecynoate => PPi + AMP + Octadecynoyl-CoA in the cytosol. fatty-acid--CoA ligase (octadecynoate) (EC 6.2.1.3), no gene assigned.
- AIR => Phosphate + Glycolaldehyde + Toxopyrimidine in the cytosol. 4-amino-5-hydroxymethyl-2-methylpyrimidine synthetase, no gene assigned.
- S-Adenosyl-L-methionine + Cytosine => S-Adenosyl-homocysteine + H+ + 5-Methylcytosine in the cytosol. cytosine 5-methyltransferase (EC 2.1.1.37), no gene assigned.
- 2,3-Dihydroxy-3-methylvalerate => H2O + (R)-2-Oxo-3-methylpentanoate in the cytosol. dihydroxy-acid dehydratase (2,3-dihydroxy-3-methylpentanoate) (EC 4.2.1.9), no gene assigned.
- Starch <=> Dextrin in the cytosol. alpha-amylase (EC 3.2.1.1), no gene assigned.
- 2 H2O + Arabinan <=> 3 L-Arabinose in the cytosol. alpha-N-arabinofuranosidase (EC 3.2.1.55), no gene assigned.
- H2O + 1,4-beta-D-Xylan <=> Xylose in the cytosol. xylan 1,4-beta-xylosidase (EC 3.2.1.37), no gene assigned.
- ATP + CoA + Fatty acid (Iso-C16:1) => PPi + AMP + Iso-C16:1 CoA in the cytosol. fatty-acid--CoA ligase (Iso-C16:1) (EC 6.2.1.3), no gene assigned.
- ATP + CoA + Fatty acid (Anteiso-C17:1) => PPi + AMP + Anteiso-C17:1 CoA in the cytosol. fatty-acid--CoA ligase (anteiso-C17:1) (EC 6.2.1.3), no gene assigned.
- ATP + CoA + Fatty acid (Iso-C17:1) => PPi + AMP + Iso-C17:1 CoA in the cytosol. fatty-acid--CoA ligase (Iso-C17:1) (EC 6.2.1.3), no gene assigned.
- NAD + GTP => NADP + GDP in the cytosol. NAD kinase (GTP) (EC 2.7.1.23), no gene assigned.
- NAD + dGTP => NADP + dGDP in the cytosol. NAD kinase (dGTP) (EC 2.7.1.23), no gene assigned.
- NAD + TTP => NADP + dTDP in the cytosol. NAD kinase (dTTP) (EC 2.7.1.23), no gene assigned.
- H2O + ATP + Cbl <=> Phosphate + PPi + Calomide in the cytosol. cob(I)alamin adenosyltransferase (EC 2.5.1.17), no gene assigned.
- ATP + 1,2-Diisoheptadecanoyl-sn-glycerol => ADP + 1,2-diisoheptadecanoyl-sn-glycerol 3-phosphate in the cytosol. isoheptadecanoyl-Diacylglycerol kinase (EC 2.7.1.107), no gene assigned.
- ATP + 1,2-Dianteisoheptadecanoyl-sn-glycerol => ADP + 1,2-dianteisoheptadecanoyl-sn-glycerol 3-phosphate in the cytosol. anteisoheptadecanoyl-Diacylglycerol kinase (EC 2.7.1.107), no gene assigned.
- ATP + 1,2-Diisotetradecanoyl-sn-glycerol => ADP + 1,2-diisotetradecanoyl-sn-glycerol 3-phosphate in the cytosol. isotetradecanoyl-Diacylglycerol kinase (EC 2.7.1.107), no gene assigned.
- ATP + 1,2-Diisopentadecanoyl-sn-glycerol => ADP + 1,2-diisopentadecanoyl-sn-glycerol 3-phosphate in the cytosol. isopentadecanoyl-Diacylglycerol kinase (EC 2.7.1.107), no gene assigned.
- ATP + 1,2-Dianteisopentadecanoyl-sn-glycerol => ADP + 1,2-dianteisopentadecanoyl-sn-glycerol 3-phosphate in the cytosol. anteisopentadecanoyl-Diacylglycerol kinase (EC 2.7.1.107), no gene assigned.
- ATP + 1,2-Diisohexadecanoyl-sn-glycerol => ADP + 1,2-diisohexadecanoyl-sn-glycerol 3-phosphate in the cytosol. isohexadecanoyl-Diacylglycerol kinase (EC 2.7.1.107), no gene assigned.
- ATP + CoA + H+ + fa1 => PPi + AMP + Iso-C14:0 CoA in the cytosol. fatty-acid--CoA ligase (Iso-C14:0) (EC 6.2.1.3), no gene assigned.
- ATP + CoA + H+ + fa4 => PPi + AMP + Anteiso-C15:0 CoA in the cytosol. fatty-acid--CoA ligase (anteiso-C15:0) (EC 6.2.1.3), no gene assigned.
- ATP + CoA + H+ + fa3 => PPi + AMP + Iso-C15:0 CoA in the cytosol. fatty-acid--CoA ligase (Iso-C15:0) (EC 6.2.1.3), no gene assigned.
- ATP + CoA + H+ + fa6 => PPi + AMP + Iso-C16:0 CoA in the cytosol. fatty-acid--CoA ligase (Iso-C16:0) (EC 6.2.1.3), no gene assigned.
- ATP + CoA + H+ + fa12 => PPi + AMP + Anteiso-C17:0 CoA in the cytosol. fatty-acid--CoA ligase (anteiso-C17:0) (EC 6.2.1.3), no gene assigned.
- ATP + CoA + H+ + fa11 => PPi + AMP + Iso-C17:0 CoA in the cytosol. fatty-acid--CoA ligase (Iso-C17:0) (EC 6.2.1.3), no gene assigned.
- S-Adenosyl-L-methionine + tRNA guanine => S-Adenosyl-homocysteine + H+ + tRNA containing N1-methylguanine in the cytosol. S-Adenosyl-L-methionine:tRNA (guanine-N1-)-methyltransferase (EC 2.1.1.31), no gene assigned.
- S-Adenosyl-L-methionine + tRNA guanine => S-Adenosyl-homocysteine + tRNA containing N7-methylguanine in the cytosol. S-Adenosyl-L-methionine:tRNA (guanine-N7-)-methyltransferase (EC 2.1.1.33), no gene assigned.
- S-Adenosyl-L-methionine + tRNA guanine => S-Adenosyl-homocysteine + H+ + tRNA containing 2'-O-methylguanosine in the cytosol. S-Adenosyl-L-methionine:tRNA (guanosine-2'-O-)-methyltransferase (EC 2.1.1.34), no gene assigned.
- NAD + 4-(Phosphonooxy)-threonine <=> NADH + CO2 + 3-Amino-2-oxopropyl phosphate in the cytosol. 4-(phosphonooxy)threonine:NAD oxidoreductase (EC 1.1.1.262), no gene assigned.
- Fe2+ + Protoporphyrin <=> Heme + 2 H+ in the cytosol. ferrochelatase, no gene assigned.
- PPi + AICAR <=> PRPP + C04051 in the cytosol. adenine phosphoribosyltransferase (EC 2.4.2.7), no gene assigned.
- H2O + Crotonyl-CoA <=> 3-Hydroxybutyryl-CoA in the cytosol. 3-Hydroxybutyryl-CoA-hydratase, no gene assigned.
- NAD + 3-Hydroxybutyryl-CoA <=> NADH + H+ + Acetoacetyl-CoA in the cytosol. 3-Hydroxybutyryl-CoA-reductase, no gene assigned.
- NADP + H+ + ferrodoxin (reduced form 4:2) <=> NADPH + ferrodoxin (oxidized form 4:2) in the cytosol. ferredoxin-NADP reductase (EC 1.18.1.2), no gene assigned.
- L-Proline + Ubiquinone-8 => H+ + 1-Pyrroline-5-carboxylate + Ubiquinol-8 in the cytosol. proline oxidase (EC 1.5.1.2), no gene assigned.
- 2 Undecaprenyl-diphospho-N-acetylmuramoyl--N-acetylglucosamine-L-ala-D-glu-meso-2-6-diaminopimeloyl-D-ala-D-ala => 2 H+ + 2 Bactoprenyl diphosphate + two linked disacharide pentapeptide murein units (uncrosslinked, middle of chain) in the cytosol. Peptidoglycan subunit synthesis, no gene assigned.
- ATP + N-Acetyl-D-hexosamine <=> ADP + N-Acetyl-alpha-D-hexosamine 1-phosphate in the cytosol. ATP:N-acetyl-D-hexosamine 1-phosphotransferase (EC 2.7.1.162), no gene assigned.
- ATP + tRNA uridine + C15812 <=> PPi + AMP + C15811 + tRNA containing s2U in the cytosol. [enzyme]-S-sulfanylcysteine:tRNA-uridine sulfurtransferase(ATP-hydrolysing) (EC 2.8.1.4), no gene assigned.